A KEGG organism pathway
Organism: Natranaerobius thermophilus (Prokaryotes > Bacteria > Clostridia > Natranaerobius)
Derived from the reference map by orthology, which does not show that the pathway is active here.

[Interactions and regulation (reference wiring, genes placed by orthology)]
- Orthophosphate is linked to the complex of Nther_0982 [pstB] + Nther_0981 [pstA] + Nther_0980 [pstC] + Nther_0979 [pstS] (relation type not given).
- Tungstate is linked to the complex of Nther_0327 [tupC]/Nther_2286 [tupC] + Nther_0328 [tupB]/Nther_2285 [tupB] + Nther_0329 [tupA]/Nther_0443 [tupA] (relation type not given).
- Fe3+ is linked to the complex of Nther_2888 [afuC] + Nther_2889 [afuB] + Nther_2890 [afuA] (relation type not given).
- Molybdate is linked to the complex of Nther_2209 [modC] + Nther_2207 [modB] + Nther_2208 [modA] (relation type not given).
- Betaine/Choline/L-Proline is linked to the complex of Nther_1622 [proV]/Nther_2046 [proV] + Nther_1621 [proW]/Nther_2047 [proW] + Nther_0672 [proX] group (Nther_0672 [proX], Nther_0889 [proX], Nther_1016 [proX], Nther_1090 [proX], Nther_1608 [proX], Nther_1620 [proX], Nther_1827 [proX], Nther_2048 [proX], Nther_2053 [proX], Nther_2635 [proX]) (relation type not given).
- Betaine/Choline/L-Proline is linked to the complex of Nther_0119 [opuA] + Nther_0118 [opuBD]/Nther_0120 [opuBD] + Nther_0121 [opuC] (relation type not given).
- L-Valine/L-Leucine/L-Isoleucine is linked to the complex of Nther_2737 [livG] + Nther_2738 [livM] + Nther_2739 [livH] + Nther_2733 [livK] (relation type not given).
- Manganese is linked to the complex of Nther_2803 [mntA] + Nther_2804 [mntB] + Nther_2805 [mntC] (relation type not given).
- Adenosine/Inosine/Uridine is linked to the complex of Nther_0420 [bmpA] + Nther_0423 [nupC] + Nther_0421 [nupA] + Nther_0422 [nupB] (relation type not given).
- AI-2/D-Ribose/D-Xylose is linked to the complex of Nther_2687 [rbsA] + Nther_2686 [rbsC] + Nther_2685 [rbsB] (relation type not given).
- Cobalt ion is linked to the complex of Nther_1928 [cbiQ]/Nther_2471 [cbiQ] + Nther_1929 [cbiM]/Nther_2474 [cbiM] + Nther_1927 [cbiO]/Nther_2472 [cbiO] (relation type not given).
- Nickel is linked to the complex of Nther_1928 [cbiQ]/Nther_2471 [cbiQ] + Nther_1929 [cbiM]/Nther_2474 [cbiM] + Nther_1927 [cbiO]/Nther_2472 [cbiO] (relation type not given).
- Biotin is linked to Nther_0283 [bioY] (relation type not given).
- Biotin is linked to the complex of Nther_0227 [ecfT]/Nther_0337 [ecfT] + Nther_0225 [ecfA1]/Nther_0335 [ecfA1] + Nther_0283 [bioY] + Nther_0226 [ecfA2]/Nther_0336 [ecfA2] (relation type not given).

[Genes]
- Nther_0329: extracellular solute-binding protein family 1 [K05772]
- Nther_0443: molybdate-binding protein [K05772]
- Nther_0328: binding-protein-dependent transport systems inner membrane component [K05773]
- Nther_2285: binding-protein-dependent transport systems inner membrane component [K05773]
- Nther_0327: ABC transporter related [K06857; EC 7.3.2.6]
- Nther_2286: ABC transporter related [K06857; EC 7.3.2.6]
- Nther_2208: ABC-type molybdate transport system periplasmic component-like protein [K02020]
- Nther_2207: NifC-like ABC-type porter [K02018]
- Nther_2209: ABC transporter related [K02017; EC 7.3.2.5]
- Nther_2890: extracellular solute-binding protein family 1 [K02012]
- Nther_2889: binding-protein-dependent transport systems inner membrane component [K02011]
- Nther_2888: ABC transporter related [K02010; EC 7.2.2.7]
- Nther_0672: Substrate-binding region of ABC-type glycine betaine transport system [K02002]
- Nther_0889: Substrate-binding region of ABC-type glycine betaine transport system [K02002]
- Nther_1016: Substrate-binding region of ABC-type glycine betaine transport system [K02002]
- Nther_1090: Substrate-binding region of ABC-type glycine betaine transport system [K02002]
- Nther_1608: Substrate-binding region of ABC-type glycine betaine transport system [K02002]
- Nther_1620: Substrate-binding region of ABC-type glycine betaine transport system [K02002]
- Nther_1827: Substrate-binding region of ABC-type glycine betaine transport system [K02002]
- Nther_2048: Substrate-binding region of ABC-type glycine betaine transport system [K02002]
- Nther_2053: Substrate-binding region of ABC-type glycine betaine transport system [K02002]
- Nther_2635: Substrate-binding region of ABC-type glycine betaine transport system [K02002]
- Nther_1621: binding-protein-dependent transport systems inner membrane component [K02001]
- Nther_2047: binding-protein-dependent transport systems inner membrane component [K02001]
- Nther_1622: glycine betaine/L-proline ABC transporter, ATPase subunit [K02000; EC 7.6.2.9]
- Nther_2046: glycine betaine/L-proline ABC transporter, ATPase subunit [K02000; EC 7.6.2.9]
- Nther_0121: Substrate-binding region of ABC-type glycine betaine transport system [K05845]
- Nther_0118: binding-protein-dependent transport systems inner membrane component [K05846]
- Nther_0120: binding-protein-dependent transport systems inner membrane component [K05846]
- Nther_0119: glycine betaine/L-proline ABC transporter, ATPase subunit [K05847; EC 7.6.2.9]
- Nther_0420: basic membrane lipoprotein [K07335]
- Nther_0422: inner-membrane translocator [K23535]
- Nther_0423: inner-membrane translocator [K23536]
- Nther_0421: ABC transporter related [K23537]
- Nther_2685: Monosaccharide-transporting ATPase [K10439]
- Nther_2686: Monosaccharide-transporting ATPase [K10440]
- Nther_2687: ABC transporter related [K10441; EC 7.5.2.7]
- Nther_2688: RbsD or FucU transport [K06726; EC 5.4.99.62]
- Nther_0979: phosphate binding protein [K02040]
- Nther_0980: phosphate ABC transporter, inner membrane subunit PstC [K02037]
- Nther_0981: phosphate ABC transporter, inner membrane subunit PstA [K02038]
- Nther_0982: phosphate ABC transporter, ATPase subunit [K02036; EC 7.3.2.1]
- Nther_2733: Extracellular ligand-binding receptor [K01999]
- Nther_2739: inner-membrane translocator [K01997]
- Nther_2738: inner-membrane translocator [K01998]
- Nther_2737: ABC transporter related [K01995]
- Nther_2805: periplasmic solute binding protein [K19975]
- Nther_2804: ABC-3 protein [K19976]
- Nther_2803: ABC transporter related [K19973; EC 7.2.2.5]
- Nther_1929: ABC-type Co2+ transport system permease component-like protein [K02007]
- Nther_2474: cobalamin (vitamin B12) biosynthesis CbiM protein [K02007]
- Nther_1928: cobalt transport protein [K02008]
- Nther_2471: cobalt ABC transporter, inner membrane subunit CbiQ [K02008]
- Nther_1927: ABC transporter related [K02006]
- Nther_2472: ABC transporter related [K02006]
- Nther_0283: BioY protein [K03523]
- Nther_0227: cobalt transport protein [K16785]
- Nther_0337: cobalt transport protein [K16785]
- Nther_0225: ABC transporter related [K16786; EC 7.-.-.-]
- Nther_0335: ABC transporter related [K16786; EC 7.-.-.-]
- Nther_0226: ABC transporter related [K16787; EC 7.-.-.-]
- Nther_0336: ABC transporter related [K16787; EC 7.-.-.-]
- Nther_1759: protein of unknown function DUF214 [K09811]
- Nther_2195: protein of unknown function DUF214 [K09811]
- Nther_1758: ABC transporter related [K09812]
- Nther_2196: cell division ATP-binding protein FtsE [K09812]
- Nther_2385: protein of unknown function DUF214 [K16918]
- Nther_0730: conserved hypothetical protein [K16919]
- Nther_0731: ABC transporter related [K16921]
- Nther_2386: ABC transporter related [K16920]
- Nther_0823: ABC transporter related [K18887]
- Nther_0822: ABC transporter related [K18888]

The pathway described above: ABC transporters - Natranaerobius thermophilus
KEGG pathway nth02010
Class: Environmental Information Processing > Membrane transport

The ATP-binding cassette (ABC) transporters form one of the largest known protein families, and are widespread in bacteria, archaea, and eukaryotes. They couple ATP hydrolysis to active transport of a wide variety of substrates such as ions, sugars, lipids, sterols, peptides, proteins, and drugs. The structure of a prokaryotic ABC transporter usually consists of three components; typically two integral membrane proteins each having six transmembrane segments, two peripheral proteins that bind and hydrolyze ATP, and a periplasmic (or lipoprotein) substrate-binding protein. Many of the genes for the three components form operons as in fact observed in many bacterial and archaeal genomes. On the other hand, in a typical eukaryotic ABC transporter, the membrane spanning protein and the ATP-binding protein are fused, forming a multi-domain protein with the membrane-spanning domain (MSD) and the nucleotide-binding domain (NBD).
